Organism: Trochodendron aralioides
Source: MapMan bin assignment (PLAZA 5.0)

Genes assigned to this bin (1):
- TAR503G0004

MapMan bin: Chromatin organisation > nucleosome remodeling > ALC1 chromatin remodeling complex > ATPase component ALC1
Identifier: 12.4.5.1
Parent bin: Chromatin organisation > nucleosome remodeling > ALC1 chromatin remodeling complex
